External stimuli response > temperature > sensing and signalling > temperature sensor protein (PHY-B)
Oryza sativa ssp. japonica, MapMan bin assignment (PLAZA 5.0)

Identifier: 26.4.1.2
Parent bin: External stimuli response > temperature > sensing and signalling

Genes assigned to this bin (1):
- LOC4332623 (phytochrome B-like)
